One subsystem of EMBL GEMs Thioclava atlantica 13D2W 2, a genome-scale metabolic model of Thioclava atlantica 13D2W 2: 5 reactions and 9 genes.
The model file names no subsystems; reactions are grouped by the subsystem or pathway that their identifiers have in BiGG, VMH, KEGG or MetaCyc, so a group may be only a fragment of its pathway.

1. Methylglyoxal synthase, EC 4.2.3.3
   Dihydroxyacetone phosphate -> Methylglyoxal + Phosphate  (cytosol)
   Genes: WP_051855543.1 (can also be spontaneous)

2. Aldose reductase (methylglyoxal), EC 1.1.1.-
   H+ + Methylglyoxal + Nicotinamide adenine dinucleotide phosphate - reduced -> Acetol + Nicotinamide adenine dinucleotide phosphate  (cytosol)
   Genes: WP_038143686.1 or WP_038145821.1 or WP_038147595.1

3. L-Lactaldehyde:NADP+ 1-oxidoreductase, EC 1.2.1.49
   H+ + Methylglyoxal + Nicotinamide adenine dinucleotide phosphate - reduced -> L-Lactaldehyde + Nicotinamide adenine dinucleotide phosphate  (cytosol)
   Genes: WP_038147831.1

4. Lactoylglutathione lyase, EC 4.4.1.5
   Reduced glutathione + Methylglyoxal -> (R)-S-Lactoylglutathione  (cytosol)
   Genes: WP_038142512.1 or WP_038144104.1 or WP_038145036.1

5. Hydroxyacylglutathione hydrolase, EC 3.1.2.6
   H2O + (R)-S-Lactoylglutathione -> Reduced glutathione + H+ + D-Lactate  (cytosol)
   Genes: WP_038148560.1

Genes: WP_038143686.1, WP_038145821.1, WP_038147595.1, WP_038148560.1, WP_038147831.1, WP_038142512.1, WP_038144104.1, WP_038145036.1, WP_051855543.1

Subsystem: Methylglyoxal Metabolism